Pathway: Naphthalene degradation - Dehalobacter restrictus
KEGG pathway drs00626
Organism: Dehalobacter restrictus (Prokaryotes > Bacteria > Clostridia > Dehalobacter)
The steps and any description are KEGG's general ones. This genome's genes are matched to them by orthology.
Class: Metabolism > Xenobiotics biodegradation and metabolism

## Reactions
  1-Hydroxymethylnaphthalene => 1-Naphthaldehyde. 1-Hydroxymethylnaphthalene + NAD+ <=> 1-Naphthaldehyde + NADH + H+ (R06917, EC 1.1.1.1). Catalysed by alcohol dehydrogenase: DEHRE_04700.
  (2-Naphthyl)methanol => 2-Naphthaldehyde. (2-Naphthyl)methanol + NAD+ <=> 2-Naphthaldehyde + NADH + H+ (R06927, EC 1.1.1.1). Catalysed by alcohol dehydrogenase: DEHRE_04700.
